Organism: Paenibacillus curdlanolyticus YK9. Proteins placed by automatic annotation (unreviewed entries).

Sub-pathway: acetyl-CoA from myo-inositol
Step 7 of 7: methylmalonate-semialdehyde dehydrogenase (CoA acylating) (EC 1.2.1.27). Genes: iolA (PaecuDRAFT_1204, E0I6D2)
  2-methyl-3-oxopropanoate + NAD(+) + CoA + H2O = propanoyl-CoA + hydrogencarbonate + NADH + H(+) [RHEA:20804]
  3-oxopropanoate + NAD(+) + CoA + H2O = hydrogencarbonate + acetyl-CoA + NADH + H(+) [RHEA:76615]

Pathway: myo-inositol degradation into acetyl-CoA (polyol metabolism) in Paenibacillus curdlanolyticus YK9.
